Pathway: Sulfur relay system - Leifsonia sp. PS1209
KEGG pathway leif04122
Organism: Leifsonia sp. PS1209 (Prokaryotes > Bacteria > Actinomycetota > Leifsonia)
Derived from the reference map by orthology, which does not show that the pathway is active here.
Only part of this genome's gene assignments is listed here.
Class: Genetic Information Processing > Folding, sorting and degradation

## Genes
- mnmA (HF024_08675): tRNA-uridine 2-sulfurtransferase [K00566; EC 2.8.1.13]
- HF024_11040: sulfurtransferase [K01011; EC 2.8.1.1, 2.8.1.2]
- HF024_12990: sulfurtransferase [K01011; EC 2.8.1.1, 2.8.1.2]
- HF024_13140: sulfurtransferase [K01011; EC 2.8.1.1, 2.8.1.2]
- HF024_07130: molybdenum cofactor biosynthesis protein MoaE [K03635; EC 2.8.1.12]
- HF024_07135: bifunctional molybdenum cofactor biosynthesis protein MoaC/MoaB [K03637; EC 4.6.1.17]
- moaA (HF024_07095): GTP 3',8-cyclase MoaA [K03639; EC 4.1.99.22]
- HF024_07145: molybdopterin biosynthesis protein MoeB [K21147; EC 2.7.7.80, 2.7.7.-, 2.8.1.11, 2.8.1.-]
